Propanoate degradation in Streptomyces mangrovi

Class: Organic acid metabolism. Proteins placed by automatic annotation (unreviewed entries).

Member: aconitate hydratase (EC 4.2.1.3). Genes: SAMN05192584_11080 (A0A1I4DEK7)
  citrate = D-threo-isocitrate [RHEA:10336]
Member: 3-isopropylmalate dehydratase (EC 4.2.1.33). Genes: leuC (SAMN05192584_1128, A0A1I4EF97)
  (2R,3S)-3-isopropylmalate = (2S)-2-isopropylmalate [RHEA:32287]
